GDP-L-fucose biosynthesis via de novo pathway in Terrilactibacillus tamarindi

Class: Nucleotide-sugar biosynthesis. Proteins placed by automatic annotation (unreviewed entries).

Sub-pathway: GDP-L-fucose from GDP-alpha-D-mannose
Step 2 of 2: GDP-L-fucose synthase (EC 1.1.1.271). Genes: fcl (GMB86_02590, A0A6N8CM17)
  GDP-beta-L-fucose + NADP(+) = GDP-4-dehydro-alpha-D-rhamnose + NADPH + H(+) [RHEA:18885]
